Organism: Kushneria konosiri. Proteins placed by automatic annotation (unreviewed entries).

Sub-pathway: betaine from betaine aldehyde
Step 1 of 1: betaine-aldehyde dehydrogenase (EC 1.2.1.8); choline dehydrogenase (EC 1.1.99.1). Genes: betA (B9G99_16630, A0A2Z2HGS5)
  betaine aldehyde + NAD(+) + H2O = glycine betaine + NADH + 2 H(+) [RHEA:15305]
  choline + A = betaine aldehyde + AH2 [RHEA:17433]
Step 1 of 1: betaine-aldehyde dehydrogenase (EC 1.2.1.8). Genes: betB (B9G99_16625, A0A2Z2HFV2)
  betaine aldehyde + NAD(+) + H2O = glycine betaine + NADH + 2 H(+) [RHEA:15305]
  betaine aldehyde + NADP(+) + H2O = glycine betaine + NADPH + 2 H(+) [RHEA:30067]

Not placed at a step:
Other members. Genes: betI (B9G99_16620, A0A2Z2H9Z8)

Pathway: betaine biosynthesis via choline pathway (amine and polyamine biosynthesis) in Kushneria konosiri.
